7-cyano-7-deazaguanine biosynthesis in Siansivirga zeaxanthinifaciens CC-SAMT-1

Class: Purine metabolism. Proteins placed by automatic annotation (unreviewed entries).

Member: 6-carboxytetrahydropterin synthase (EC 4.1.2.50). Genes: AW14_04820 (A0A0C5VV94), AW14_06925 (A0A0C5WDS0)
  7,8-dihydroneopterin 3'-triphosphate + H2O = 6-carboxy-5,6,7,8-tetrahydropterin + triphosphate + acetaldehyde + 2 H(+) [RHEA:27966]
Member: 7-carboxy-7-deazaguanine synthase (EC 4.3.99.3). Genes: queE (AW14_08585, A0A0C5W948)
  6-carboxy-5,6,7,8-tetrahydropterin + H(+) = 7-carboxy-7-carbaguanine + NH4(+) [RHEA:27974]
